A KEGG organism pathway
Organism: Littorina saxatilis (Eukaryotes > Animals > other Protostomes > Mollusks)
Derived from the reference map by orthology, which does not show that the pathway is active here.
Only part of this genome's gene assignments is listed here.

[Interactions and regulation (reference wiring, genes placed by orthology)]
- 138959895 [CASP3] inhibits 138968826 [DRS2]/138945740 [ATP11].
- 138968826 [DRS2]/138945740 [ATP11] binds 138970521 [TMEM30].
- 138968826 [DRS2]/138945740 [ATP11] changes state to Phosphatidylserine.
- 138962288 [ANO4]/138978027 [ANO7] changes state to Phosphatidylserine.
- Phosphatidylserine binds 138970642 [MFGE8].
- 138966892 [CALR] binds 138955272 [LRP1].
- 138955272 [LRP1] binds 138947318 [GULP1].
- 138947318 [GULP1] activates 138958798 [RAC1].
- 138958798 [RAC1] activates 138967373 [ABCA1].
- 138965708 [SCARF1] binds 138947318 [GULP1].
- 138946341 [MAP2K1] phosphorylates 138975942 [ERK].
- 138975942 [ERK] indirectly induces expression of 138948659 [PTGS2] and 138975978 [ATP2A].
- 138948659 [PTGS2] indirectly activates Prostaglandin E2.
- Prostaglandin E2 activates 138966566 [PTGER4].
- 138966566 [PTGER4] indirectly activates 138982369 [CREB1].
- 138975978 [ATP2A] indirectly inhibits 138955403 [CAMK2].
- 138955403 [CAMK2] phosphorylates 138964293 [P38].
- 138970850 [CRK] activates 138982785 [DOCK1] by binding.
- 138982785 [DOCK1] activates 138958798 [RAC1].
- 138970502 [ELMO1] binds 138982785 [DOCK1].
- 138958036 [RAB5B] binds 138970835 [VPS3] group (138970835 [VPS3], 138958243 [VPS8], 138980595 [VPS11], 138947586 [VPS16], 138970756 [VPS18], 138975708 [VPS33A]).
- 138964068 [DUSP2S] inhibits 138975942 [ERK].
- NAD+ activates 138959978 [SIRT1].
- 138959978 [SIRT1] activates 138948443 [PBX1].
- 138978159 [PQLC2] changes state to L-Arginine.
- 138980595 [VPS11] group (138980595 [VPS11], 138947586 [VPS16], 138970756 [VPS18], 138975708 [VPS33A], 138952058 [VPS39], 138981686 [VPS41]) binds 138964246 [RAB7A].
- 138960156 [LIPA] activates 138960380 [NR1C2]/138972792 [NR1C3].
- 138969787 [LYPLA3] activates 138960380 [NR1C2]/138972792 [NR1C3].
- 138972792 [NR1C3] binds 138948969 [RXRA].
- 138972792 [NR1C3] induces expression of 138970642 [MFGE8].

[Genes]
- 138961288: ubiquinol-cytochrome c reductase iron-sulfur subunit [K00411; EC 7.1.1.8]
- 138968424: polyunsaturated fatty acid 5-lipoxygenase-like isoform X1 [K00461; EC 1.13.11.34]
- 138968792: allene oxide synthase-lipoxygenase protein-like [K00461; EC 1.13.11.34]
- 138960156: lysosomal acid lipase/cholesteryl ester hydrolase [K01052; EC 3.1.1.13]
- 138952459: arginase [K01476; EC 3.5.3.1]
- 138959895: caspase-3-like [K02187; EC 3.4.22.56]
- 138966566: prostaglandin E2 receptor EP2 subtype-like [K04261]
- 138946341: mitogen-activated protein kinase kinase 1 [K04368; EC 2.7.12.2]
- 138975942: mitogen-activated protein kinase 1/3 [K04371; EC 2.7.11.24]
- 138958798: ras-related C3 botulinum toxin substrate 1 [K04392]
- 138957980: caspase-3-like isoform X1 [K04397; EC 3.4.22.60]
- 138957983: caspase-3-like isoform X1 [K04397; EC 3.4.22.60]
- 138959680: caspase-3-like isoform X1 [K04397; EC 3.4.22.60]
- 138959892: caspase-7-like [K04397; EC 3.4.22.60]
- 138959893: caspase-7-like [K04397; EC 3.4.22.60]
- 138959897: caspase-3-like [K04397; EC 3.4.22.60]
- 138962680: caspase-7-like [K04397; EC 3.4.22.60]
- 138978626: caspase-3-like [K04397; EC 3.4.22.60]
- 138970850: C-crk adapter molecule crk [K04438]
- 138964293: mitogen-activated protein kinase 14-like [K04441; EC 2.7.11.24]
- 138964068: dual specificity protein phosphatase [K04459; EC 3.1.3.16, 3.1.3.48]
- 138960380: peroxisome proliferator-activated receptor delta-like [K04504]
- 138955403: calcium/calmodulin-dependent protein kinase (CaM kinase) II [K04515; EC 2.7.11.17]
- 138955272: low-density lipoprotein receptor-related protein 1 (alpha-2-macroglobulin receptor) [K04550]
- 138955371: sphingosine kinase [K04718; EC 2.7.1.91]
- 138967373: ATP-binding cassette, subfamily A (ABC1), member 1 [K05641]
- 138967180: focal adhesion kinase 1 [K05725; EC 2.7.10.2]
- 138975978: P-type Ca2+ transporter type 2A [K05853; EC 7.2.2.10]
- 138982369: cAMP-responsive element modulator-like isoform X1 [K05870]
- 138952199: ADAM 17-like protease [K06059; EC 3.4.24.86]
- 138957197: ADAM 17-like protease [K06059; EC 3.4.24.86]
- 138957206: ADAM 17-like protease [K06059; EC 3.4.24.86]
- 138959005: ADAM 17-like protease [K06059; EC 3.4.24.86]
- 138969787: lysosomal phospholipase A and acyltransferase-like [K06129; EC 3.1.1.5]
- 138947622: basigin [K06535]
- 138950542: disintegrin and metalloproteinase domain-containing protein 10-like [K06704; EC 3.4.24.81]
- 138961206: disintegrin and metalloproteinase domain-containing protein 10-like [K06704; EC 3.4.24.81]
- 138948914: Ras-related protein Rab-14 [K07881]
- 138958036: Ras-related protein Rab-5B [K07888]
- 138964246: Ras-related protein Rab-7A [K07897; EC 3.6.5.2]
- 138966892: calreticulin [K08057]
- 138953105: hypoxia-inducible factor 1-alpha-like isoform X1 [K08268]
- 138948969: retinoic acid receptor RXR-like isoform X1 [K08524]
- 138972792: retinoic acid receptor gamma-like [K08530]
- 138977829: aryl hydrocarbon receptor nuclear translocator homolog isoform X1 [K09097]
- 138948443: pre-B-cell leukemia transcription factor 1-like isoform X1 [K09355]
- 138959978: NAD-dependent protein deacetylase sirtuin 1 [K11411; EC 2.3.1.286]
- 138948659: prostaglandin-endoperoxide synthase 2 [K11987; EC 1.14.99.1]
- 138970502: engulfment and cell motility protein 1 [K12366]
- 138982785: dedicator of cytokinesis protein 1 [K13708]
- 138968826: phospholipid-transporting ATPase [K14802; EC 7.6.2.1]
- 138959377: calcium-independent phospholipase A2 [K16343; EC 3.1.1.4]
- 138970642: lactadherin [K17253]
- 138962288: anoctamin-4 [K19499]
- 138978027: anoctamin-7 [K19501]
- 138970835: vacuolar protein sorting-associated protein 3 [K20177]
- 138958243: vacuolar protein sorting-associated protein 8 [K20178]
- 138980595: vacuolar protein sorting-associated protein 11 [K20179]
- 138947586: vacuolar protein sorting-associated protein 16 [K20180]
- 138970756: vacuolar protein sorting-associated protein 18 [K20181]
- 138975708: vacuolar protein sorting-associated protein 33A [K20182]
- 138952058: Vam6/Vps39-like protein vacuolar protein sorting-associated protein 39 [K20183]
- 138981686: vacuolar protein sorting-associated protein 41 [K20184]
- 138947318: PTB domain-containing engulfment adapter protein 1 [K23285]
- 138978159: solute carrier family 66 (lysosomal lysine-arginine transporter), member 1 [K23678]
- 138965708: scavenger receptor class F member 1 [K24318]
- 138945740: phospholipid-transporting ATPase [K26934; EC 7.6.2.1]
- 138970521: cell cycle control protein 50 [K26935]

This pathway is Efferocytosis - Littorina saxatilis.
KEGG pathway lsax04148
Class: Cellular Processes > Transport and catabolism
